A KEGG organism pathway
Organism: Diprion similis (Eukaryotes > Animals > Insects > Hymenoptera)
Genes are placed on KEGG's reference pathway by orthology. The organism may not use every step.

[Reactions]
- 1D-myo-Inositol 3-phosphate => myo-Inositol. 1D-myo-Inositol 3-phosphate + H2O <=> myo-Inositol + Orthophosphate (R01187, EC 3.1.3.25). Catalysed by myo-inositol-1(or 4)-monophosphatase: 124404481, 124407641, 124407642, 124407643, 124407644.
- myo-Inositol + CDP-diacylglycerol => 1-Phosphatidyl-D-myo-inositol. CDP-diacylglycerol + myo-Inositol <=> CMP + 1-Phosphatidyl-D-myo-inositol (R01802, EC 2.7.8.11). Catalysed by CDP-diacylglycerol--inositol 3-phosphatidyltransferase: Pis (124407338).
- 1-Phosphatidyl-D-myo-inositol => 1,2-Diacyl-sn-glycerol + Inositol 1-phosphate. 1-Phosphatidyl-D-myo-inositol + H2O <=> Inositol 1-phosphate + 1,2-Diacyl-sn-glycerol (R03332, EC 3.1.4.11). Catalysed by phosphatidylinositol phospholipase C, gamma-1: sl (124405392), 124406033; phosphatidylinositol phospholipase C, beta: Plc21C (124407782), 124412885, 124415913; phosphatidylinositol phospholipase C, epsilon: 124409163.
- Inositol 1-phosphate => myo-Inositol. Inositol 1-phosphate + H2O <=> myo-Inositol + Orthophosphate (R01185, EC 3.1.3.25). Catalysed by myo-inositol-1(or 4)-monophosphatase: 124404481, 124407641, 124407642, 124407643, 124407644.
- 1,2-Diacyl-sn-glycerol => Phosphatidate. ATP + 1,2-Diacyl-sn-glycerol <=> ADP + Phosphatidate (R02240, EC 2.7.1.107). Catalysed by diacylglycerol kinase (ATP): Dgk (124405147), 124405227, Dgkepsilon (124411844), rdgA (124412410).
- Phosphatidate => CDP-diacylglycerol. CTP + Phosphatidate <=> Diphosphate + CDP-diacylglycerol (R01799, EC 2.7.7.41). Catalysed by phosphatidate cytidylyltransferase: Cds (124412612).
- 1-Phosphatidyl-D-myo-inositol => 1-Phosphatidyl-1D-myo-inositol 4-phosphate. ATP + 1-Phosphatidyl-D-myo-inositol <=> ADP + 1-Phosphatidyl-1D-myo-inositol 4-phosphate (R03361, EC 2.7.1.67). Catalysed by phosphatidylinositol 4-kinase A: Pi4KIIIalpha (124407541); phosphatidylinositol 4-kinase type 2: Pi4KIIalpha (124413081); phosphatidylinositol 4-kinase B: fwd (124410044).
- 1-Phosphatidyl-D-myo-inositol 4,5-bisphosphate => D-myo-Inositol 1,4,5-trisphosphate + 1,2-Diacyl-sn-glycerol. 1-Phosphatidyl-D-myo-inositol 4,5-bisphosphate + H2O <=> D-myo-Inositol 1,4,5-trisphosphate + 1,2-Diacyl-sn-glycerol (R03435, EC 3.1.4.11). Catalysed by phosphatidylinositol phospholipase C, gamma-1: sl, 124406033; phosphatidylinositol phospholipase C, beta: Plc21C, 124412885, 124415913; phosphatidylinositol phospholipase C, epsilon: 124409163.
- 1D-myo-Inositol 1,4-bisphosphate => myo-Inositol 4-phosphate. 1D-myo-Inositol 1,3,4-trisphosphate + H2O <=> D-myo-Inositol 3,4-bisphosphate + Orthophosphate (R03427, EC 3.1.3.57). Catalysed by inositol polyphosphate 1-phosphatase: Ipp (124409903).
- myo-Inositol 4-phosphate => myo-Inositol. myo-Inositol 4-phosphate + H2O <=> myo-Inositol + Orthophosphate (R01186, EC 3.1.3.25). Catalysed by myo-inositol-1(or 4)-monophosphatase: 124404481, 124407641, 124407642, 124407643, 124407644.
- D-myo-Inositol 1,4,5-trisphosphate => 1D-myo-Inositol 1,3,4,5-tetrakisphosphate. ATP + D-myo-Inositol 1,4,5-trisphosphate <=> ADP + 1D-myo-Inositol 1,3,4,5-tetrakisphosphate (R03433, EC 2.7.1.127). Catalysed by 1D-myo-inositol-triphosphate 3-kinase: IP3K1 (124410344).
- 1D-myo-Inositol 1,3,4-trisphosphate => D-myo-Inositol 3,4-bisphosphate. 1D-myo-Inositol 1,4-bisphosphate + H2O <=> myo-Inositol 4-phosphate + Orthophosphate (R03393, EC 3.1.3.57). Catalysed by inositol polyphosphate 1-phosphatase: Ipp.
- 1D-myo-Inositol 1,3,4-trisphosphate => 1D-myo-Inositol 1,3,4,6-tetrakisphosphate. ATP + 1D-myo-Inositol 1,3,4-trisphosphate <=> ADP + 1D-myo-Inositol 1,3,4,6-tetrakisphosphate (R03429, EC 2.7.1.159). Catalysed by inositol-1,3,4-trisphosphate 5/6-kinase / inositol-tetrakisphosphate 1-kinase: 124413248.
- 1D-myo-Inositol 1,3,4,6-tetrakisphosphate => 1D-myo-Inositol 1,3,4,5,6-pentakisphosphate. ATP + 1D-myo-Inositol 1,3,4,6-tetrakisphosphate <=> ADP + 1D-myo-Inositol 1,3,4,5,6-pentakisphosphate (R03478, EC 2.7.1.140). Catalysed by inositol-polyphosphate multikinase: Ipk2 (124412622).
- Phytic acid => 1-Diphosinositol pentakisphosphate. ATP + Phytic acid <=> ADP + 1-Diphosinositol pentakisphosphate (R05799, EC 2.7.4.24). Catalysed by inositol-hexakisphosphate/diphosphoinositol-pentakisphosphate 1-kinase: l(1)G0196 (124409819).
- 1-Diphosinositol pentakisphosphate => 1D-myo-Inositol 1,5-bis(diphosphate) 2,3,4,6-tetrakisphosphate. ATP + 1-Diphosinositol pentakisphosphate <=> ADP + 1D-myo-Inositol 1,5-bis(diphosphate) 2,3,4,6-tetrakisphosphate (R10548, EC 2.7.4.21). Catalysed by inositol-hexakisphosphate 5-kinase: Ip6k (124410511).
- Phytic acid => 5-PP-InsP5. ATP + Phytic acid <=> ADP + 5-PP-InsP5 (R09087, EC 2.7.4.21). Catalysed by inositol-hexakisphosphate 5-kinase: Ip6k.
- 5-PP-InsP5 => 1D-myo-Inositol 1,5-bis(diphosphate) 2,3,4,6-tetrakisphosphate. ATP + 5-PP-InsP5 <=> ADP + 1D-myo-Inositol 1,5-bis(diphosphate) 2,3,4,6-tetrakisphosphate (R08964, EC 2.7.4.24). Catalysed by inositol-hexakisphosphate/diphosphoinositol-pentakisphosphate 1-kinase: l(1)G0196.
- 1D-myo-Inositol 1,3,4,5-tetrakisphosphate => 1D-myo-Inositol 1,3,4,5,6-pentakisphosphate. ATP + 1D-myo-Inositol 1,3,4,5-tetrakisphosphate <=> ADP + 1D-myo-Inositol 1,3,4,5,6-pentakisphosphate (R10953, EC 2.7.1.151). Catalysed by inositol-polyphosphate multikinase: Ipk2.
- D-myo-Inositol 1,4,5-trisphosphate => 1D-myo-Inositol 1,4,5,6-tetrakisphosphate. ATP + D-myo-Inositol 1,4,5-trisphosphate <=> ADP + 1D-myo-Inositol 1,4,5,6-tetrakisphosphate (R05800, EC 2.7.1.151). Catalysed by inositol-polyphosphate multikinase: Ipk2.
- 1D-myo-Inositol 1,4,5,6-tetrakisphosphate => 1D-myo-Inositol 1,3,4,5,6-pentakisphosphate. ATP + 1D-myo-Inositol 1,4,5,6-tetrakisphosphate <=> ADP + 1D-myo-Inositol 1,3,4,5,6-pentakisphosphate (R05801, EC 2.7.1.151). Catalysed by inositol-polyphosphate multikinase: Ipk2.
- 1-Phosphatidyl-D-myo-inositol 4,5-bisphosphate => 1-Phosphatidyl-1D-myo-inositol 4-phosphate. 1-Phosphatidyl-D-myo-inositol 4,5-bisphosphate + H2O <=> 1-Phosphatidyl-1D-myo-inositol 4-phosphate + Orthophosphate (R04404, EC 3.1.3.36). Catalysed by inositol polyphosphate 5-phosphatase INPP5B/F: Ocrl (124414650); synaptojanin: Synj (124411014).
- 1-Phosphatidyl-1D-myo-inositol 4-phosphate => 1-Phosphatidyl-1D-myo-inositol 3,4-bisphosphate. ATP + 1-Phosphatidyl-1D-myo-inositol 4-phosphate <=> ADP + 1-Phosphatidyl-1D-myo-inositol 3,4-bisphosphate (R05795, EC 2.7.1.154). Catalysed by phosphatidylinositol-4-phosphate 3-kinase: Pi3K68D (124412313); phosphoinositide-3-kinase regulatory subunit alpha/beta/delta: Pi3K21B (124410830).
- 1-Phosphatidyl-1D-myo-inositol 3-phosphate => 1-Phosphatidyl-D-myo-inositol. 1-Phosphatidyl-1D-myo-inositol 3-phosphate + H2O <=> 1-Phosphatidyl-D-myo-inositol + Orthophosphate (R03363, EC 3.1.3.67). Catalysed by phosphatidylinositol-3,4,5-trisphosphate 3-phosphatase and dual-specificity protein phosphatase PTEN: Pten (124416431).
- 1-Phosphatidyl-D-myo-inositol => 1-Phosphatidyl-1D-myo-inositol 3-phosphate. ATP + 1-Phosphatidyl-D-myo-inositol <=> ADP + 1-Phosphatidyl-1D-myo-inositol 3-phosphate (R03362, EC 2.7.1.137, 2.7.1.154). Catalysed by phosphatidylinositol 3-kinase: Pi3K59F (124413139); phosphatidylinositol-4-phosphate 3-kinase: Pi3K68D; phosphoinositide-3-kinase regulatory subunit alpha/beta/delta: Pi3K21B.
- 1-Phosphatidyl-1D-myo-inositol 3-phosphate => 1-Phosphatidyl-1D-myo-inositol 3,5-bisphosphate. ATP + 1-Phosphatidyl-1D-myo-inositol 3-phosphate <=> ADP + 1-Phosphatidyl-1D-myo-inositol 3,5-bisphosphate (R05802, EC 2.7.1.150). Catalysed by 1-phosphatidylinositol-3-phosphate 5-kinase: fab1 (124416559).
- 1-Phosphatidyl-1D-myo-inositol 3,5-bisphosphate => 1-Phosphatidyl-1D-myo-inositol 5-phosphate. 1-Phosphatidyl-1D-myo-inositol 3,5-bisphosphate + H2O <=> 1-Phosphatidyl-1D-myo-inositol 5-phosphate + Orthophosphate (R10928, EC 3.1.3.95). Catalysed by myotubularin-related protein 1/2: mtm (124407370); myotubularin-related protein 3/4: 124404096; myotubularin-related protein 6/7/8: Mtmr6 (124412140); myotubularin-related protein 14: EDTP (124411835).
- 1-Phosphatidyl-1D-myo-inositol 5-phosphate => 1-Phosphatidyl-D-myo-inositol 4,5-bisphosphate. ATP + 1-Phosphatidyl-1D-myo-inositol 5-phosphate <=> ADP + 1-Phosphatidyl-D-myo-inositol 4,5-bisphosphate (R05803, EC 2.7.1.149). Catalysed by 1-phosphatidylinositol-5-phosphate 4-kinase: PIP4K (124408585).
- 1-Phosphatidyl-D-myo-inositol 4,5-bisphosphate => Phosphatidylinositol-3,4,5-trisphosphate. ATP + 1-Phosphatidyl-D-myo-inositol 4,5-bisphosphate <=> ADP + Phosphatidylinositol-3,4,5-trisphosphate (R04545, EC 2.7.1.153). Catalysed by phosphatidylinositol-4,5-bisphosphate 3-kinase catalytic subunit alpha/beta/delta: Pi3K92E (124408161); phosphoinositide-3-kinase regulatory subunit alpha/beta/delta: Pi3K21B.
- Phosphatidylinositol-3,4,5-trisphosphate => 1-Phosphatidyl-D-myo-inositol 4,5-bisphosphate. Phosphatidylinositol-3,4,5-trisphosphate + H2O <=> 1-Phosphatidyl-D-myo-inositol 4,5-bisphosphate + Orthophosphate (R04513, EC 3.1.3.67). Catalysed by phosphatidylinositol-3,4,5-trisphosphate 3-phosphatase and dual-specificity protein phosphatase PTEN: Pten.
- 1-Phosphatidyl-D-myo-inositol 4,5-bisphosphate => 1-Phosphatidyl-1D-myo-inositol 5-phosphate. 1-Phosphatidyl-D-myo-inositol 4,5-bisphosphate + H2O <=> 1-Phosphatidyl-1D-myo-inositol 5-phosphate + Orthophosphate (R08981, EC 3.1.3.78). Catalysed by phosphatidylinositol-4,5-bisphosphate 4-phosphatase: 124415005.
- Phosphatidylinositol-3,4,5-trisphosphate => 1-Phosphatidyl-1D-myo-inositol 3,4-bisphosphate. Phosphatidylinositol-3,4,5-trisphosphate + H2O <=> 1-Phosphatidyl-1D-myo-inositol 3,4-bisphosphate + Orthophosphate (R09827, EC 3.1.3.36). Catalysed by inositol polyphosphate 5-phosphatase INPP5B/F: Ocrl; synaptojanin: Synj.
- 1-Phosphatidyl-1D-myo-inositol 4-phosphate => 1,2-Diacyl-sn-glycerol + 1D-myo-Inositol 1,4-bisphosphate. 1-Phosphatidyl-1D-myo-inositol 4-phosphate + H2O <=> 1D-myo-Inositol 1,4-bisphosphate + 1,2-Diacyl-sn-glycerol (R10952, EC 3.1.4.11). Catalysed by phosphatidylinositol phospholipase C, gamma-1: sl, 124406033; phosphatidylinositol phospholipase C, beta: Plc21C, 124412885, 124415913; phosphatidylinositol phospholipase C, epsilon: 124409163.
- 1-Phosphatidyl-1D-myo-inositol 4-phosphate => 1-Phosphatidyl-D-myo-inositol. 1-Phosphatidyl-1D-myo-inositol 4-phosphate + H2O <=> 1-Phosphatidyl-D-myo-inositol + Orthophosphate (R11680, EC 3.1.3.-). Catalysed by phosphatidylinositol 4-phosphatase: Sac1 (124406826); phosphatidylinositol 4-phosphatase: sp3 (124408916).
- 1-Phosphatidyl-D-myo-inositol => 1-Phosphatidyl-1D-myo-inositol 5-phosphate. ATP + 1-Phosphatidyl-D-myo-inositol <=> ADP + 1-Phosphatidyl-1D-myo-inositol 5-phosphate (R10951, EC 2.7.1.150). Catalysed by 1-phosphatidylinositol-3-phosphate 5-kinase: fab1.

[Other genes on the map]
- 124413553: putative inositol monophosphatase 3 [K15759; EC 3.1.3.7]
- Itpr (124411612): inositol 1,4,5-trisphosphate receptor isoform X1 [K04958]
- Pkc53E (124408332): protein kinase C, brain isozyme isoform X1 [K02677; EC 2.7.11.13]

The pathway described above: Phosphatidylinositol signaling system - Diprion similis
KEGG pathway dsm04070
Class: Environmental Information Processing > Signal transduction
